Taurine and hypotaurine metabolism in Thermoanaerobacter sp. (strain X514)
Subsystem of Path2Models BMID000000141917, a genome-scale metabolic model of Thermoanaerobacter sp. (strain X514). It holds 4 reactions and 13 genes.
The model assigns no subsystems; reactions are grouped by the KEGG pathway of their KEGG reaction, so a group may be only a fragment of its pathway. Arrows are two-way because the pipeline did not curate directions.

reaction | equation | compartment | EC | gene rule | PMID
MNXR621_i: L-Alanine:NAD+ oxidoreductase (deaminating) | H2O + L-alanine zwitterion + NAD(+) ⇌ H(+) + NADH(2-) + NH4(+) + pyruvate | intracellular | 1.4.1.1 | Teth514_0104 or MetaCyc_GHCK_112_MONOMER | -
MNXR32818_i: L-glutamate:NAD+ oxidoreductase (deaminating) | H2O + NAD(+) + L-glutamate ⇌ H(+) + NADH(2-) + NH4(+) + 2-oxoglutarate | intracellular | 1.4.1.2, 1.4.1.3, 1.4.1.4 | Teth514_1591 or Teth514_0651 or Teth514_1621 or MetaCyc_GHCK_1637_MONOMER | -
MNXR4502_i: acetyl-CoA:phosphate acetyltransferase | CoA + acetyl phosphate(2-) ⇌ acetyl-CoA(4-) + phosphate | intracellular | 2.3.1.8 | Teth514_1732 or Teth514_1947 or MetaCyc_GHCK_1771_MONOMER | -
MNXR390_i: ATP:acetate phosphotransferase | acetyl phosphate(2-) + ADP ⇌ acetate + ATP | intracellular | 2.7.2.1, 2.7.2.15 | Teth514_1731 or Teth514_1936 or MetaCyc_GHCK_1770_MONOMER or MetaCyc_GHCK_1982_MONOMER | -

Genes: Teth514_0104, MetaCyc_GHCK_112_MONOMER, Teth514_1591, Teth514_0651, Teth514_1621, MetaCyc_GHCK_1637_MONOMER, Teth514_1732, Teth514_1947, MetaCyc_GHCK_1771_MONOMER, Teth514_1731, Teth514_1936, MetaCyc_GHCK_1770_MONOMER, MetaCyc_GHCK_1982_MONOMER